EMBL GEMs Halomonas anticariensis FP35 DSM 16096: Cell Envelope Biosynthesis
Organism: Halomonas anticariensis FP35 DSM 16096
119 reactions and 49 genes.
The model file names no subsystems; reactions are grouped by the subsystem or pathway that their identifiers have in BiGG, VMH, KEGG or MetaCyc, so a group may be only a fragment of its pathway.

1. 3-oxoacyl-[acyl-carrier-protein] reductase (n-C4:0), EC 1.1.1.100
   Acetoacetyl-ACP + H+ + NADPH <=> (3R)-3-Hydroxyacyl-[acyl-carrier protein] + NADP+  (cytosol)
   Genes: WP_016414619.1 or WP_016414928.1 or WP_016415404.1 or WP_016415520.1 or WP_016417414.1

2. 3-hydroxyacyl-[acyl-carrier-protein] dehydratase (n-C4:0), EC 4.2.1.58
   (3R)-3-Hydroxyacyl-[acyl-carrier protein] => But-2-enoyl-[acyl-carrier protein] + H2O  (cytosol)
   Genes: WP_016419111.1 or WP_021029209.1

3. Enoyl-[acyl-carrier-protein] reductase (NADH) (n-C4:0), EC 2.3.1.-
   But-2-enoyl-[acyl-carrier protein] + H+ + NADH => Butyryl-ACP (n-C4:0ACP) + NAD+  (cytosol)

4. 3-oxoacyl-[acyl-carrier-protein] synthase (n-C6:0), EC 2.3.1.86
   Butyryl-ACP (n-C4:0ACP) + H+ + Malonyl-[acyl-carrier protein] => 3-Oxohexanoyl-[acyl-carrier protein] + Acyl carrier protein + CO2  (cytosol)
   Genes: WP_016414621.1 or WP_016414722.1 or WP_016417854.1 or WP_016418462.1 or WP_016419110.1

5. 3-oxoacyl-[acyl-carrier-protein] reductase (n-C6:0), EC 2.3.1.86
   3-Oxohexanoyl-[acyl-carrier protein] + H+ + NADPH <=> (R)-3-Hydroxyhexanoyl-[acyl-carrier protein] + NADP+  (cytosol)
   Genes: WP_016414619.1 or WP_016414928.1 or WP_016415404.1 or WP_016415520.1 or WP_016417414.1

6. 3-hydroxyacyl-[acyl-carrier-protein] dehydratase (n-C6:0), EC 4.2.1.59
   (R)-3-Hydroxyhexanoyl-[acyl-carrier protein] => H2O + Trans-Hex-2-enoyl-[acyl-carrier protein]  (cytosol)
   Genes: WP_016419111.1 or WP_021029209.1

7. Enoyl-[acyl-carrier-protein] reductase (NADH) (n-C6:0), EC 2.3.1.-
   H+ + NADH + Trans-Hex-2-enoyl-[acyl-carrier protein] => Hexanoyl-ACP (n-C6:0ACP) + NAD+  (cytosol)

8. 3-oxoacyl-[acyl-carrier-protein] synthase (n-C8:0), EC 2.3.1.86
   H+ + Hexanoyl-ACP (n-C6:0ACP) + Malonyl-[acyl-carrier protein] => 3-Oxooctanoyl-[acyl-carrier protein] + Acyl carrier protein + CO2  (cytosol)
   Genes: WP_016414621.1 or WP_016414722.1 or WP_016417854.1 or WP_016418462.1 or WP_016419110.1

9. 3-oxoacyl-[acyl-carrier-protein] reductase (n-C8:0), EC 2.3.1.86
   3-Oxooctanoyl-[acyl-carrier protein] + H+ + NADPH <=> (R)-3-Hydroxyoctanoyl-[acyl-carrier protein] + NADP+  (cytosol)
   Genes: WP_016414619.1 or WP_016414928.1 or WP_016415404.1 or WP_016415520.1 or WP_016417414.1

10. 3-hydroxyacyl-[acyl-carrier-protein] dehydratase (n-C8:0), EC 4.2.1.59
   (R)-3-Hydroxyoctanoyl-[acyl-carrier protein] => H2O + Trans-Oct-2-enoyl-[acyl-carrier protein]  (cytosol)
   Genes: WP_016419111.1 or WP_021029209.1

11. Enoyl-[acyl-carrier-protein] reductase (NADH) (n-C8:0), EC 2.3.1.-
   H+ + NADH + Trans-Oct-2-enoyl-[acyl-carrier protein] => NAD+ + Octanoyl-ACP (n-C8:0ACP)  (cytosol)

12. 3-oxoacyl-[acyl-carrier-protein] synthase (n-C10:0), EC 2.3.1.86
   H+ + Malonyl-[acyl-carrier protein] + Octanoyl-ACP (n-C8:0ACP) => 3-Oxodecanoyl-[acyl-carrier protein] + Acyl carrier protein + CO2  (cytosol)
   Genes: WP_016414621.1 or WP_016414722.1 or WP_016417854.1 or WP_016418462.1 or WP_016419110.1

13. 3-oxoacyl-[acyl-carrier-protein] reductase (n-C10:0), EC 2.3.1.86
   3-Oxodecanoyl-[acyl-carrier protein] + H+ + NADPH <=> (R)-3-Hydroxydecanoyl-[acyl-carrier protein] + NADP+  (cytosol)
   Genes: WP_016414619.1 or WP_016414928.1 or WP_016415404.1 or WP_016415520.1 or WP_016417414.1

14. 3-hydroxyacyl-[acyl-carrier-protein] dehydratase (n-C10:0), EC 4.2.1.59
   (R)-3-Hydroxydecanoyl-[acyl-carrier protein] => H2O + Trans-Dec-2-enoyl-[acyl-carrier protein]  (cytosol)
   Genes: WP_016419111.1 or WP_021029209.1

15. Trans-2-decenoyl-ACP isomerase
   Trans-Dec-2-enoyl-[acyl-carrier protein] <=> Cis-dec-3-enoyl-[acyl-carrier protein] (n-C10:1)  (cytosol)
   Genes: WP_016419111.1

16. 3-oxoacyl-[acyl-carrier-protein] synthase (n-C12:1), EC 2.3.1.41
   Cis-dec-3-enoyl-[acyl-carrier protein] (n-C10:1) + H+ + Malonyl-[acyl-carrier protein] => 3-oxo-cis-dodec-5-enoyl-[acyl-carrier protein] + Acyl carrier protein + CO2  (cytosol)
   Genes: WP_016414722.1 or WP_016417854.1 or WP_016418462.1 or WP_016419110.1

17. 3-oxoacyl-[acyl-carrier-protein] reductase (n-C12:1), EC 1.1.1.100
   3-oxo-cis-dodec-5-enoyl-[acyl-carrier protein] + H+ + NADPH => (R)-3-hydroxy-cis-dodec-5-enoyl-[acyl-carrier protein] + NADP+  (cytosol)
   Genes: WP_016414619.1 or WP_016414928.1 or WP_016415404.1 or WP_016415520.1 or WP_016417414.1

18. 3-hydroxyacyl-[acyl-carrier-protein] dehydratase (n-C12:1), EC 4.2.1.61
   (R)-3-hydroxy-cis-dodec-5-enoyl-[acyl-carrier protein] => H2O + Trans-3-cis-5-dodecenoyl-[acyl-carrier protein]  (cytosol)
   Genes: WP_016419111.1 or WP_021029209.1

19. Enoyl-[acyl-carrier-protein] reductase (NADH) (n-C12:1), EC 1.3.1.9
   H+ + NADH + Trans-3-cis-5-dodecenoyl-[acyl-carrier protein] => Cis-dodec-5-enoyl-[acyl-carrier protein] (n-C12:1) + NAD+  (cytosol)

20. 3-oxoacyl-[acyl-carrier-protein] synthase (n-C14:1), EC 2.3.1.41
   Cis-dodec-5-enoyl-[acyl-carrier protein] (n-C12:1) + H+ + Malonyl-[acyl-carrier protein] => 3-oxo-cis-myristol-7-eoyl-[acyl-carrier protein] + Acyl carrier protein + CO2  (cytosol)
   Genes: WP_016414722.1 or WP_016417854.1 or WP_016418462.1 or WP_016419110.1

21. 3-oxoacyl-[acyl-carrier-protein] reductase (n-C14:1), EC 1.1.1.100
   3-oxo-cis-myristol-7-eoyl-[acyl-carrier protein] + H+ + NADPH => (R)-3-hydroxy-cis-myristol-7-eoyl-[acyl-carrier protein] + NADP+  (cytosol)
   Genes: WP_016414619.1 or WP_016414928.1 or WP_016415404.1 or WP_016415520.1 or WP_016417414.1

22. 3-hydroxyacyl-[acyl-carrier-protein] dehydratase (n-C14:1), EC 4.2.1.61
   (R)-3-hydroxy-cis-myristol-7-eoyl-[acyl-carrier protein] => H2O + Trans-3-cis-7-myristoleoyl-[acyl-carrier protein]  (cytosol)
   Genes: WP_016419111.1 or WP_021029209.1

23. Enoyl-[acyl-carrier-protein] reductase (NADH) (n-C14:1), EC 1.3.1.9
   H+ + NADH + Trans-3-cis-7-myristoleoyl-[acyl-carrier protein] => NAD+ + Cis-tetradec-7-enoyl-[acyl-carrier protein] (n-C14:1)  (cytosol)

24. 3-oxoacyl-[acyl-carrier-protein] synthase (n-C16:1), EC 2.3.1.41
   H+ + Malonyl-[acyl-carrier protein] + Cis-tetradec-7-enoyl-[acyl-carrier protein] (n-C14:1) => 3-oxo-cis-palm-9-eoyl-[acyl-carrier protein] + Acyl carrier protein + CO2  (cytosol)
   Genes: WP_016414722.1 or WP_016417854.1 or WP_016418462.1 or WP_016419110.1

25. 3-oxoacyl-[acyl-carrier-protein] reductase (n-C16:1), EC 1.1.1.100
   3-oxo-cis-palm-9-eoyl-[acyl-carrier protein] + H+ + NADPH => (R)-3-hydroxy-cis-palm-9-eoyl-[acyl-carrier protein] + NADP+  (cytosol)
   Genes: WP_016414619.1 or WP_016414928.1 or WP_016415404.1 or WP_016415520.1 or WP_016417414.1

26. 3-hydroxyacyl-[acyl-carrier-protein] dehydratase (n-C16:1), EC 4.2.1.61
   (R)-3-hydroxy-cis-palm-9-eoyl-[acyl-carrier protein] => H2O + Trans-3-cis-9-palmitoleoyl-[acyl-carrier protein]  (cytosol)
   Genes: WP_016419111.1 or WP_021029209.1

27. Enoyl-[acyl-carrier-protein] reductase (NADH) (n-C16:1), EC 1.3.1.9
   H+ + NADH + Trans-3-cis-9-palmitoleoyl-[acyl-carrier protein] => Cis-hexadec-9-enoyl-[acyl-carrier protein] (n-C16:1) + NAD+  (cytosol)

28. 3-oxoacyl-[acyl-carrier-protein] synthase (n-C18:1), EC 2.3.1.179
   H+ + Cis-hexadec-9-enoyl-[acyl-carrier protein] (n-C16:1) + Malonyl-[acyl-carrier protein] => 3-oxo-cis-vacc-11-enoyl-[acyl-carrier protein] + Acyl carrier protein + CO2  (cytosol)
   Genes: WP_016414621.1 or WP_016414722.1 or WP_016417854.1 or WP_016418462.1 or WP_016419110.1

29. 3-oxoacyl-[acyl-carrier-protein] reductase (n-C18:1), EC 1.1.1.100
   3-oxo-cis-vacc-11-enoyl-[acyl-carrier protein] + H+ + NADPH => (R)-3-hydroxy-cis-vacc-11-enoyl-[acyl-carrier protein] + NADP+  (cytosol)
   Genes: WP_016414619.1 or WP_016414928.1 or WP_016415404.1 or WP_016415520.1 or WP_016417414.1

30. 3-hydroxyacyl-[acyl-carrier-protein] dehydratase (n-C18:1), EC 4.2.1.61
   (R)-3-hydroxy-cis-vacc-11-enoyl-[acyl-carrier protein] => H2O + Trans-3-cis-11-vacceoyl-[acyl-carrier protein]  (cytosol)
   Genes: WP_016419111.1 or WP_021029209.1

31. Enoyl-[acyl-carrier-protein] reductase (NADH) (n-C18:1), EC 1.3.1.9
   H+ + NADH + Trans-3-cis-11-vacceoyl-[acyl-carrier protein] => NAD+ + Cis-octadec-11-enoyl-[acyl-carrier protein] (n-C18:1)  (cytosol)

32. Acyl-[acyl-carrier-protein] synthetase (n-C14:0), EC 6.2.1.20
   Acyl carrier protein + ATP + Tetradecanoate (n-C14:0) => AMP + Myristoyl-ACP (n-C14:0ACP) + Diphosphate  (cytosol)
   Genes: WP_016414798.1 or WP_081645877.1

33. 3-oxoacyl-[acyl-carrier-protein] synthase (n-C16:0), EC 2.3.1.86
   H+ + Malonyl-[acyl-carrier protein] + Myristoyl-ACP (n-C14:0ACP) => 3-Oxohexadecanoyl-[acyl-carrier protein] + Acyl carrier protein + CO2  (cytosol)
   Genes: WP_016414621.1 or WP_016414722.1 or WP_016417854.1 or WP_016418462.1 or WP_016419110.1

34. 3-oxoacyl-[acyl-carrier-protein] reductase (n-C16:0), EC 2.3.1.86
   3-Oxohexadecanoyl-[acyl-carrier protein] + H+ + NADPH <=> R-3-hydroxypalmitoyl-[acyl-carrier protein] + NADP+  (cytosol)
   Genes: WP_016414619.1 or WP_016414928.1 or WP_016415404.1 or WP_016415520.1 or WP_016417414.1

35. 3-hydroxyacyl-[acyl-carrier-protein] dehydratase (n-C16:0), EC 4.2.1.59
   R-3-hydroxypalmitoyl-[acyl-carrier protein] => H2O + Trans-Hexadec-2-enoyl-[acyl-carrier protein]  (cytosol)
   Genes: WP_016419111.1 or WP_021029209.1

36. Enoyl-[acyl-carrier-protein] reductase (NADH) (n-C16:0), EC 1.3.1.9
   H+ + NADH + Trans-Hexadec-2-enoyl-[acyl-carrier protein] => NAD+ + Palmitoyl-ACP (n-C16:0ACP)  (cytosol)

37. 3-oxoacyl-[acyl-carrier-protein] synthase (n-C18:0), EC 2.3.1.41
   H+ + Malonyl-[acyl-carrier protein] + Palmitoyl-ACP (n-C16:0ACP) => 3-Oxooctadecanoyl-[acyl-carrier protein] + Acyl carrier protein + CO2  (cytosol)
   Genes: WP_016414621.1 or WP_016414722.1 or WP_016417854.1 or WP_016418462.1 or WP_016419110.1

38. 3-oxoacyl-[acyl-carrier-protein] reductase (n-C18:0), EC 1.1.1.100
   3-Oxooctadecanoyl-[acyl-carrier protein] + H+ + NADPH <=> (R)-3-Hydroxyoctadecanoyl-[acyl-carrier protein] + NADP+  (cytosol)
   Genes: WP_016414619.1 or WP_016414928.1 or WP_016415404.1 or WP_016415520.1 or WP_016417414.1

39. 3-hydroxyacyl-[acyl-carrier-protein] dehydratase (n-C18:0), EC 4.2.1.61
   (R)-3-Hydroxyoctadecanoyl-[acyl-carrier protein] => H2O + Trans-octadec-2-enoyl-[acyl-carrier protein]  (cytosol)
   Genes: WP_016419111.1 or WP_021029209.1

40. Enoyl-[acyl-carrier-protein] reductase (NADH) (n-C18:0), EC 1.3.1.9
   H+ + NADH + Trans-octadec-2-enoyl-[acyl-carrier protein] => NAD+ + Octadecanoyl-ACP (n-C18:0ACP)  (cytosol)

41. Acyl-[acyl-carrier-protein] synthetase  (n-C14:1), EC 6.2.1.20
   Acyl carrier protein + ATP + Tetradecenoate (n-C14:1) => AMP + Diphosphate + Cis-tetradec-7-enoyl-[acyl-carrier protein] (n-C14:1)  (cytosol)
   Genes: WP_016414798.1 or WP_081645877.1

42. Fatty-acyl-ACP hydrolase, EC 3.1.2.14
   H2O + Cis-tetradec-7-enoyl-[acyl-carrier protein] (n-C14:1) => Acyl carrier protein + H+ + Tetradecenoate (n-C14:1)  (cytosol)
   Genes: WP_016415193.1

43. Acyl-[acyl-carrier-protein] synthetase  (n-C16:0), EC 6.2.1.20
   Acyl carrier protein + ATP + Hexadecanoate (n-C16:0) => AMP + Palmitoyl-ACP (n-C16:0ACP) + Diphosphate  (cytosol)
   Genes: WP_016414798.1 or WP_081645877.1

44. Fatty-acyl-ACP hydrolase, EC 3.1.2.14
   H2O + Palmitoyl-ACP (n-C16:0ACP) => Acyl carrier protein + H+ + Hexadecanoate (n-C16:0)  (cytosol)
   Genes: WP_016415193.1

45. Acyl-[acyl-carrier-protein] synthetase  (n-C16:1)
   Acyl carrier protein + ATP + Hexadecenoate (n-C16:1) => AMP + Cis-hexadec-9-enoyl-[acyl-carrier protein] (n-C16:1) + Diphosphate  (cytosol)
   Genes: WP_016414798.1 or WP_081645877.1

46. Fatty-acyl-ACP hydrolase, EC 3.1.2.14
   H2O + Cis-hexadec-9-enoyl-[acyl-carrier protein] (n-C16:1) => Acyl carrier protein + H+ + Hexadecenoate (n-C16:1)  (cytosol)
   Genes: WP_016415193.1

47. Acyl-[acyl-carrier-protein] synthetase  (n-C18:1)
   Acyl carrier protein + ATP + Octadecenoate (n-C18:1) => AMP + Cis-octadec-11-enoyl-[acyl-carrier protein] (n-C18:1) + Diphosphate  (cytosol)
   Genes: WP_016414798.1 or WP_081645877.1

48. Acyl-[acyl-carrier-protein] synthetase  (n-C18:0), EC 6.2.1.20
   Acyl carrier protein + ATP + Octadecanoate (n-C18:0) => AMP + Octadecanoyl-ACP (n-C18:0ACP) + Diphosphate  (cytosol)
   Genes: WP_016414798.1 or WP_081645877.1

49. Acyl-[acyl-carrier-protein] synthetase  (n-C12:0), EC 6.2.1.
   Acyl carrier protein + ATP + Dodecanoate (n-C12:0) => AMP + Dodecanoyl-ACP (n-C12:0ACP) + Diphosphate  (cytosol)
   Genes: WP_016414798.1 or WP_081645877.1

50. 3-oxoacyl-[acyl-carrier-protein] synthase (n-C14:0), EC 2.3.1.86
   Dodecanoyl-ACP (n-C12:0ACP) + H+ + Malonyl-[acyl-carrier protein] => 3-Oxotetradecanoyl-[acyl-carrier protein] + Acyl carrier protein + CO2  (cytosol)
   Genes: WP_016414621.1 or WP_016414722.1 or WP_016417854.1 or WP_016418462.1 or WP_016419110.1

51. 3-oxoacyl-[acyl-carrier-protein] reductase (n-C14:0), EC 2.3.1.86
   3-Oxotetradecanoyl-[acyl-carrier protein] + H+ + NADPH <=> (R)-3-Hydroxytetradecanoyl-[acyl-carrier protein] + NADP+  (cytosol)
   Genes: WP_016414619.1 or WP_016414928.1 or WP_016415404.1 or WP_016415520.1 or WP_016417414.1

52. 3-hydroxyacyl-[acyl-carrier-protein] dehydratase (n-C14:0), EC 4.2.1.59
   (R)-3-Hydroxytetradecanoyl-[acyl-carrier protein] => H2O + Trans-Tetradec-2-enoyl-[acyl-carrier protein]  (cytosol)
   Genes: WP_016419111.1 or WP_021029209.1

53. Enoyl-[acyl-carrier-protein] reductase (NADH) (n-C14:0), EC 2.3.1.-
   H+ + NADH + Trans-Tetradec-2-enoyl-[acyl-carrier protein] => Myristoyl-ACP (n-C14:0ACP) + NAD+  (cytosol)

54. Fatty-acyl-ACP hydrolase, EC 3.1.2.14
   H2O + Myristoyl-ACP (n-C14:0ACP) => Acyl carrier protein + H+ + Tetradecanoate (n-C14:0)  (cytosol)
   Genes: WP_016415193.1

55. Acyl-[acyl-carrier-protein] synthetase  (n-C10:0), EC 6.2.1.20
   Acyl carrier protein + ATP + Decanoate (n-C10:0) => AMP + Decanoyl-ACP (n-C10:0ACP) + Diphosphate  (cytosol)
   Genes: WP_016414798.1 or WP_081645877.1

56. 3-oxoacyl-[acyl-carrier-protein] synthase (n-C12:0), EC 2.3.1.86
   Decanoyl-ACP (n-C10:0ACP) + H+ + Malonyl-[acyl-carrier protein] => 3-Oxododecanoyl-[acyl-carrier protein] + Acyl carrier protein + CO2  (cytosol)
   Genes: WP_016414621.1 or WP_016414722.1 or WP_016417854.1 or WP_016418462.1 or WP_016419110.1

57. 3-oxoacyl-[acyl-carrier-protein] reductase (n-C12:0), EC 2.3.1.86
   3-Oxododecanoyl-[acyl-carrier protein] + H+ + NADPH <=> (R)-3-Hydroxydodecanoyl-[acyl-carrier protein] + NADP+  (cytosol)
   Genes: WP_016414619.1 or WP_016414928.1 or WP_016415404.1 or WP_016415520.1 or WP_016417414.1

58. 3-hydroxyacyl-[acyl-carrier-protein] dehydratase (n-C12:0), EC 4.2.1.59
   (R)-3-Hydroxydodecanoyl-[acyl-carrier protein] => H2O + Trans-Dodec-2-enoyl-[acyl-carrier protein]  (cytosol)
   Genes: WP_016419111.1 or WP_021029209.1

59. Enoyl-[acyl-carrier-protein] reductase (NADH) (n-C12:0), EC 2.3.1.-
   H+ + NADH + Trans-Dodec-2-enoyl-[acyl-carrier protein] => Dodecanoyl-ACP (n-C12:0ACP) + NAD+  (cytosol)

60. Fatty-acyl-ACP hydrolase, EC 3.1.2.21
   Dodecanoyl-ACP (n-C12:0ACP) + H2O => Acyl carrier protein + Dodecanoate (n-C12:0) + H+  (cytosol)
   Genes: WP_016415193.1

61. Acyl-[acyl-carrier-protein] synthetase  (n-C8:0), EC 6.2.1.
   Acyl carrier protein + ATP + Octanoate (n-C8:0) => AMP + Octanoyl-ACP (n-C8:0ACP) + Diphosphate  (cytosol)
   Genes: WP_016414798.1 or WP_081645877.1

62. Fatty-acyl-ACP hydrolase, EC 3.1.2.21
   H2O + Octanoyl-ACP (n-C8:0ACP) => Acyl carrier protein + H+ + Octanoate (n-C8:0)  (cytosol)
   Genes: WP_016415193.1

63. Fatty-acyl-ACP hydrolase, EC 3.1.2.21
   Decanoyl-ACP (n-C10:0ACP) + H2O => Acyl carrier protein + Decanoate (n-C10:0) + H+  (cytosol)
   Genes: WP_016415193.1

64. D-alanine-D-alanine ligase (reversible), EC 6.3.2.4
   2 D-Alanine + ATP <=> ADP + D-Alanyl-D-alanine + H+ + Phosphate  (cytosol)
   Genes: WP_016414587.1 or WP_016415418.1

65. UDP-N-acetylmuramoyl-L-alanyl-D-glutamyl-meso-2,6-diaminopimeloyl-D-alanyl-D-alanine synthetase, EC 6.3.2.10
   D-Alanyl-D-alanine + ATP + UDP-N-acetylmuramoyl-L-alanyl-D-gamma-glutamyl-meso-2,6-diaminopimelate => ADP + H+ + Phosphate + UDP-N-acetylmuramoyl-L-alanyl-D-glutamyl-meso-2,6-diaminopimeloyl-D-alanyl-D-alanine  (cytosol)
   Genes: WP_016414581.1

66. Phospho-N-acetylmuramoyl-pentapeptide-transferase (meso-2,6-diaminopimelate), EC 2.7.8.13
   Undecaprenyl phosphate + UDP-N-acetylmuramoyl-L-alanyl-D-glutamyl-meso-2,6-diaminopimeloyl-D-alanyl-D-alanine => Undecaprenyl-diphospho-N-acetylmuramoyl-L-alanyl-D-glutamyl-meso-2,6-diaminopimeloyl-D-alanyl-D-alanine + UMP  (cytosol)
   Genes: WP_016414582.1

67. UDP-N-acetylglucosamine-N-acetylmuramyl-(pentapeptide)pyrophosphoryl-undecaprenol N-acetylglucosamine transferase, EC 2.4.1.227
   UDP-N-acetyl-D-glucosamine + Undecaprenyl-diphospho-N-acetylmuramoyl-L-alanyl-D-glutamyl-meso-2,6-diaminopimeloyl-D-alanyl-D-alanine => H+ + Undecaprenyl-diphospho-N-acetylmuramoyl-(N-acetylglucosamine)-L-ala-D-glu-meso-2,6-diaminopimeloyl-D-ala-D-ala + UDP  (cytosol)
   Genes: WP_081645780.1

68. Fatty-acid-CoA ligase (decanoate transport via vectoral Co-A coupling)
   ATP [cytosol] + CoA [cytosol] + Decanoate (n-C10:0) [periplasm] + H+ [periplasm] => AMP [cytosol] + Decanoyl-CoA (n-C10:0CoA) [cytosol] + H+ [cytosol] + Diphosphate [cytosol]
   Genes: WP_016415317.1 or WP_016415842.1

69. Fatty-acid-CoA thioesterase (decanoate), EC 3.1.2.2
   Decanoyl-CoA (n-C10:0CoA) + H2O => CoA + Decanoate (n-C10:0) + H+  (cytosol)
   Genes: WP_016415957.1

70. Fatty-acid-CoA ligase (dodecanoate transport via vectoral Co-A coupling)
   ATP [cytosol] + CoA [cytosol] + Dodecanoate (n-C12:0) [periplasm] + H+ [periplasm] => AMP [cytosol] + Dodecanoyl-CoA (n-C12:0CoA) [cytosol] + H+ [cytosol] + Diphosphate [cytosol]
   Genes: WP_016415317.1 or WP_016415842.1

71. Fatty-acid-CoA thioesterase (dodecanoate), EC 3.1.2.2
   Dodecanoyl-CoA (n-C12:0CoA) + H2O => CoA + Dodecanoate (n-C12:0) + H+  (cytosol)
   Genes: WP_016415957.1

72. Fatty-acid-CoA ligase (tetradecanoate transport via vectoral Co-A coupling)
   ATP [cytosol] + CoA [cytosol] + H+ [periplasm] + Tetradecanoate (n-C14:0) [periplasm] => AMP [cytosol] + H+ [cytosol] + Diphosphate [cytosol] + Tetradecanoyl-CoA (n-C14:0CoA) [cytosol]
   Genes: WP_016415317.1 or WP_016415842.1

73. Fatty-acid-CoA thioesterase (tetradecanoate), EC 3.1.2.2
   H2O + Tetradecanoyl-CoA (n-C14:0CoA) => CoA + H+ + Tetradecanoate (n-C14:0)  (cytosol)
   Genes: WP_016415957.1 or WP_051149339.1

74. Fatty-acid-CoA ligase (tetradecenoate transport via vectoral Co-A coupling)
   ATP [cytosol] + CoA [cytosol] + H+ [periplasm] + Tetradecenoate (n-C14:1) [periplasm] => AMP [cytosol] + H+ [cytosol] + Diphosphate [cytosol] + Tetradecenoyl-CoA (n-C14:1CoA) [cytosol]
   Genes: WP_016415317.1

75. Fatty-acid-CoA thioesterase (tetradecenoate)
   H2O + Tetradecenoyl-CoA (n-C14:1CoA) => CoA + H+ + Tetradecenoate (n-C14:1)  (cytosol)
   Genes: WP_016415957.1

76. Fatty-acid-CoA ligase (hexadecanoate transport via vectoral Co-A coupling)
   ATP [cytosol] + CoA [cytosol] + H+ [periplasm] + Hexadecanoate (n-C16:0) [periplasm] => AMP [cytosol] + H+ [cytosol] + Palmitoyl-CoA (n-C16:0CoA) [cytosol] + Diphosphate [cytosol]
   Genes: WP_016415317.1 or WP_016415842.1

77. Fatty-acid-CoA thioesterase (hexadecanoate), EC 3.1.2.22
   H2O + Palmitoyl-CoA (n-C16:0CoA) => CoA + H+ + Hexadecanoate (n-C16:0)  (cytosol)
   Genes: WP_016415957.1 or WP_051149339.1

78. Fatty-acid-CoA ligase (hexadecenoate transport via vectoral Co-A coupling)
   ATP [cytosol] + CoA [cytosol] + H+ [periplasm] + Hexadecenoate (n-C16:1) [periplasm] => AMP [cytosol] + H+ [cytosol] + Hexadecenoyl-CoA (n-C16:1CoA) [cytosol] + Diphosphate [cytosol]
   Genes: WP_016415317.1

79. Fatty-acid-CoA thioesterase (hexadecenoate)
   H2O + Hexadecenoyl-CoA (n-C16:1CoA) => CoA + H+ + Hexadecenoate (n-C16:1)  (cytosol)
   Genes: WP_016415957.1 or WP_051149339.1

80. Fatty-acid-CoA ligase (octadecanoate transport via vectoral Co-A coupling)
   ATP [cytosol] + CoA [cytosol] + H+ [periplasm] + Octadecanoate (n-C18:0) [periplasm] => AMP [cytosol] + H+ [cytosol] + Diphosphate [cytosol] + Stearoyl-CoA (n-C18:0CoA) [cytosol]
   Genes: WP_016415317.1

81. Fatty-acid-CoA thioesterase (octadecanoate), EC 3.1.2.2
   H2O + Stearoyl-CoA (n-C18:0CoA) => CoA + H+ + Octadecanoate (n-C18:0)  (cytosol)
   Genes: WP_016415957.1

82. Fatty-acid-CoA ligase (octadecenoate transport via vectoral Co-A coupling)
   ATP [cytosol] + CoA [cytosol] + H+ [periplasm] + Octadecenoate (n-C18:1) [periplasm] => AMP [cytosol] + H+ [cytosol] + Octadecenoyl-CoA (n-C18:1CoA) [cytosol] + Diphosphate [cytosol]
   Genes: WP_016415317.1

83. Fatty-acid-CoA thioesterase (octadecenoate)
   H2O + Octadecenoyl-CoA (n-C18:1CoA) => CoA + H+ + Octadecenoate (n-C18:1)  (cytosol)
   Genes: WP_016415957.1

84. Fatty-acid-CoA ligase (hexanoate transport via vectoral Co-A coupling)
   ATP [cytosol] + CoA [cytosol] + H+ [periplasm] + Hexanoate (n-C6:0) [periplasm] => AMP [cytosol] + H+ [cytosol] + Hexanoyl-CoA (n-C6:0CoA) [cytosol] + Diphosphate [cytosol]
   Genes: WP_016415317.1 or WP_016415842.1

85. Fatty-acid-CoA thioesterase (hexanoate)
   H2O + Hexanoyl-CoA (n-C6:0CoA) => CoA + H+ + Hexanoate (n-C6:0)  (cytosol)
   Genes: WP_016415957.1

86. Fatty-acid-CoA ligase (octanoate transport via vectoral Co-A coupling)
   ATP [cytosol] + CoA [cytosol] + H+ [periplasm] + Octanoate (n-C8:0) [periplasm] => AMP [cytosol] + H+ [cytosol] + Octanoyl-CoA (n-C8:0CoA) [cytosol] + Diphosphate [cytosol]
   Genes: WP_016415317.1 or WP_016415842.1

87. Fatty-acid-CoA thioesterase (octanoate)
   H2O + Octanoyl-CoA (n-C8:0CoA) => CoA + H+ + Octanoate (n-C8:0)  (cytosol)
   Genes: WP_016415957.1

88. Glucosamine-1-phosphate N-acetyltransferase, EC 2.3.1.157
   Acetyl-CoA + D-Glucosamine 1-phosphate => N-Acetyl-D-glucosamine 1-phosphate + CoA + H+  (cytosol)
   Genes: WP_027947590.1

89. UDP-N-acetylglucosamine diphosphorylase, EC 2.7.7.23
   N-Acetyl-D-glucosamine 1-phosphate + H+ + UTP => Diphosphate + UDP-N-acetyl-D-glucosamine  (cytosol)
   Genes: WP_027947590.1

90. UDP-N-acetylglucosamine 1-carboxyvinyltransferase, EC 2.5.1.7
   Phosphoenolpyruvate + UDP-N-acetyl-D-glucosamine => Phosphate + UDP-N-acetyl-3-O-(1-carboxyvinyl)-D-glucosamine  (cytosol)
   Genes: WP_016414558.1

91. UDP-N-acetylenolpyruvoylglucosamine reductase, EC 1.3.1.98
   H+ + NADPH + UDP-N-acetyl-3-O-(1-carboxyvinyl)-D-glucosamine => NADP+ + UDP-N-acetylmuramate  (cytosol)
   Genes: WP_021029060.1

92. UDP-N-acetylmuramoyl-L-alanine synthetase, EC 6.3.2.8
   L-Alanine + ATP + UDP-N-acetylmuramate => ADP + H+ + Phosphate + UDP-N-acetylmuramoyl-L-alanine  (cytosol)
   Genes: WP_016414586.1

93. UDP-N-acetylmuramoyl-L-alanyl-D-glutamate synthetase, EC 6.3.2.9
   ATP + D-Glutamate + UDP-N-acetylmuramoyl-L-alanine => ADP + H+ + Phosphate + UDP-N-acetylmuramoyl-L-alanyl-D-glutamate  (cytosol)
   Genes: WP_027947702.1

94. UDP-N-acetylmuramoyl-L-alanyl-D-glutamyl-meso-2,6-diaminopimelate synthetase, EC 6.3.2.13
   Meso-2,6-Diaminoheptanedioate + ATP + UDP-N-acetylmuramoyl-L-alanyl-D-glutamate => ADP + H+ + Phosphate + UDP-N-acetylmuramoyl-L-alanyl-D-gamma-glutamyl-meso-2,6-diaminopimelate  (cytosol)
   Genes: WP_016414580.1

95. Alpha-D-glucose cytidylyltransferase, EC 2.7.7.33
   CTP + D-Glucose 1-phosphate + H+ <=> Diphosphate + CDP-glucose  (cytosol)

96. CDP glucose 4 6 dehydratase, EC 4.2.1.45
   CDP-glucose => H2O + CDP-4-dehydro-6-deoxy-D-glucose  (cytosol)

97. CDP 4 dehydro 6 deoxyglucose reductase
   H+ + NADH + CDP-4-dehydro-6-deoxy-D-glucose => H2O + NAD+ + CDP-4-dehydro-3-6-dideoxy-D-glucose  (cytosol)

98. CDP abequose synthase
   H+ + NADH + CDP-4-dehydro-3-6-dideoxy-D-glucose => NAD+ + CDP-abequose  (cytosol)

99. Glucose-1-phosphate thymidylyltransferase, EC 2.7.7.24
   DTTP + D-Glucose 1-phosphate + H+ => DTDPglucose + Diphosphate  (cytosol)
   Genes: WP_016414909.1

100. DTDPglucose 4,6-dehydratase, EC 4.2.1.46
   DTDPglucose => DTDP-4-dehydro-6-deoxy-D-glucose + H2O  (cytosol)
   Genes: WP_016414915.1 or WP_016414945.1 or WP_081645788.1

101. DTDP-4-dehydrorhamnose 3,5-epimerase, EC 5.1.3.13
   DTDP-4-dehydro-6-deoxy-D-glucose => DTDP-4-dehydro-6-deoxy-L-mannose  (cytosol)

102. DTDP-4-dehydrorhamnose reductase, EC 1.1.1.133
   DTDP-4-dehydro-6-deoxy-L-mannose + H+ + NADPH => DTDP-L-rhamnose + NADP+  (cytosol)

103. UTP-glucose-1-phosphate uridylyltransferase (irreversible), EC 2.7.7.9
   D-Glucose 1-phosphate + H+ + UTP => Diphosphate + UDPglucose  (cytosol)
   Genes: WP_016415127.1

104. UDPglucose 6-dehydrogenase, EC 1.1.1.22
   H2O + 2 NAD+ + UDPglucose => 3 H+ + 2 NADH + UDP-D-glucuronate  (cytosol)
   Genes: WP_016414821.1 or WP_016415128.1

105. Glutamine-fructose-6-phosphate transaminase, EC 2.6.1.16
   D-Fructose 6-phosphate + L-Glutamine => D-Glucosamine 6-phosphate + L-Glutamate  (cytosol)
   Genes: WP_016418336.1

106. Phosphoglucosamine mutase, EC 5.4.2.10
   D-Glucosamine 1-phosphate <=> D-Glucosamine 6-phosphate  (cytosol)
   Genes: WP_016419032.1

107. Glutamate racemase, EC 5.1.1.3
   D-Glutamate <=> L-Glutamate  (cytosol)
   Genes: WP_016416450.1

108. Mannose-1-phosphate guanylyltransferase (GDP), EC 2.7.7.22
   GDP + H+ + D-Mannose 1-phosphate => GDP-D-mannose + Phosphate  (cytosol)
   Genes: WP_016414892.1 or WP_016414923.1 or WP_016416607.1 or WP_016416948.1

109. GDP-mannose mannosyl hydrolase
   GDP-D-mannose + H2O => GDP + H+ + D-Mannose  (cytosol)
   Genes: WP_081645747.1

110. Murein D,D-carboxypeptidase (murein5px4p) (periplasm), EC 3.4.16.4
   H2O + Two disacharide linked murein units, pentapeptide crosslinked tetrapeptide (A2pm->D-ala) (middle of chain) => D-Alanine + Two disacharide linked murein units, tetrapeptide corsslinked tetrapeptide (A2pm->D-ala) (middle of chain)  (extracellular space)
   Genes: WP_016418909.1

111. Murein D,D-carboxypeptidase (murein5px4px4p) (periplasm), EC 3.4.16.4
   H2O + Three disacharide linked murein units (pentapeptide crosslinked tetrapeptide (A2pm->D-ala) tetrapeptide corsslinked tetrapeptide (A2pm->D-ala)) (middle of chain) => D-Alanine + Three disacharide linked murein units (tetrapeptide crosslinked tetrapeptide (A2pm->D-ala) & tetrapeptide corsslinked tetrapeptide (A2pm->D-ala)) (middle of chain)  (extracellular space)
   Genes: WP_016418909.1

112. Murein D,D-carboxypeptidase (murein5p5p) (periplasm), EC 3.4.16.4
   H2O + Two linked disacharide pentapeptide murein units (uncrosslinked, middle of chain) => D-Alanine + Two linked disacharide pentapeptide and tetrapeptide murein units (uncrosslinked, middle of chain)  (extracellular space)
   Genes: WP_016418909.1

113. Murein D,D-carboxypeptidase (murein5p4p) (periplasm), EC 3.4.16.4
   H2O + Two linked disacharide pentapeptide and tetrapeptide murein units (uncrosslinked, middle of chain) => D-Alanine + Two linked disacharide tetrapeptide murein units (uncrosslinked, middle of chain)  (extracellular space)
   Genes: WP_016418909.1

114. Murein D,D-carboxypeptidase (murein5p3p) (periplasm), EC 3.4.16.4
   H2O + Two linked disacharide pentapeptide and tripeptide murein units (uncrosslinked, middle of chain) => D-Alanine + Two linked disacharide tetrapeptide and tripeptide murein units (uncrosslinked, middle of chain)  (extracellular space)
   Genes: WP_016418909.1

115. Myo-inositol 1-phosphatase, EC 3.1.3.25
   H2O + 1D-myo-Inositol 1-phosphate => Myo-Inositol + Phosphate  (cytosol)
   Genes: WP_016415086.1

116. O-antigen Acetyl-Transferase
   Acetyl-CoA + Undecaprenyl diphosphate galactose-rhamnose-mannose-abequose => CoA + Undecaprenyl diphosphate galactose-rhamnose-mannose-abequose-acetyl  (cytosol)

117. Undecaprenyl-diphosphatase
   H2O + Undecaprenyl diphosphate => H+ + Phosphate + Undecaprenyl phosphate  (cytosol)
   Genes: WP_016418333.1

118. Undecaprenyl phosphate 4-amino-4-deoxy L-arabinose synthase
   Undecaprenyl phosphate + Uridine 5''-diphospho-{beta}-4-deoxy-4-amino-L-arabinose => Undecaprenyl phosphate-4-amino-4-deoxy-L-arabinose + UDP  (cytosol)
   Genes: WP_016414668.1

119. Undecaprenyl-diphosphatase (periplasm)
   H2O + Undecaprenyl diphosphate => H+ + Phosphate + Undecaprenyl phosphate  (extracellular space)
   Genes: WP_016418333.1